Glycosaminoglycan biosynthesis - keratan sulfate - Poecilia mexicana (shortfin molly)
KEGG pathway pmei00533
Organism: Poecilia mexicana (shortfin molly) (Eukaryotes > Animals > Fishes > other Teleostei)
The steps and any description are KEGG's general ones. This genome's genes are matched to them by orthology.
Class: Metabolism > Glycan biosynthesis and metabolism

Keratan sulfate (KS) is a glycosaminoglycan with the basic disaccharide unit of N-acetyllactosamine, Gal(b1-4)GlcNAc(b1-3), with sulfate esters at C-6 of GlcNAc and Gal residues. There are two types of KS distinguished by the protein linkage: type I for N-linked via the N-glycan core structure and type II for O-linked via the O-glycan core 2 structure.

## Genes
- fut8 (106926831): alpha-(1,6)-fucosyltransferase [K00717; EC 2.4.1.68]
- fut8b (106931553): alpha-(1,6)-fucosyltransferase-like [K00717; EC 2.4.1.68]
- b3gnt2b (106913772): N-acetyllactosaminide beta-1,3-N-acetylglucosaminyltransferase 2-like [K00741; EC 2.4.1.149]
- 106913989: N-acetyllactosaminide beta-1,3-N-acetylglucosaminyltransferase 2-like [K00741; EC 2.4.1.149]
- 106921456: N-acetyllactosaminide beta-1,3-N-acetylglucosaminyltransferase 2-like [K00741; EC 2.4.1.149]
- b3gnt2a (106927289): N-acetyllactosaminide beta-1,3-N-acetylglucosaminyltransferase 2-like [K00741; EC 2.4.1.149]
- 106911823: CMP-N-acetylneuraminate-beta-galactosamide- alpha-2,3-sialyltransferase 1-like isoform X1 [K00780; EC 2.4.3.2, 2.4.3.4]
- 106924718: CMP-N-acetylneuraminate-beta-galactosamide- alpha-2,3-sialyltransferase 1-like [K00780; EC 2.4.3.2, 2.4.3.4]
- st3gal3b (106933169): CMP-N-acetylneuraminate-beta-1,4-galactoside alpha-2,3-sialyltransferase isoform X1 [K00781; EC 2.4.3.6]
- 106926180: carbohydrate sulfotransferase 1-like [K01022; EC 2.8.2.21]
- chst1 (106927368): carbohydrate sulfotransferase 1 [K01022; EC 2.8.2.21]
- st3gal2 (106923923): CMP-N-acetylneuraminate-beta-galactosamide- alpha-2,3-sialyltransferase 2 [K03368; EC 2.4.3.2, 2.4.3.4]
- 106910870: beta-1,4-galactosyltransferase 2-like [K07966; EC 2.4.1.22, 2.4.1.90, 2.4.1.38, 2.4.1.-]
- 106910871: beta-1,4-galactosyltransferase 1-like [K07966; EC 2.4.1.22, 2.4.1.90, 2.4.1.38, 2.4.1.-]
- 106914697: beta-1,4-galactosyltransferase 1-like [K07966; EC 2.4.1.22, 2.4.1.90, 2.4.1.38, 2.4.1.-]
- b4galt1l (106922898): beta-1,4-galactosyltransferase 1 [K07966; EC 2.4.1.22, 2.4.1.90, 2.4.1.38, 2.4.1.-]
- 106933219: beta-1,4-galactosyltransferase 1-like [K07966; EC 2.4.1.22, 2.4.1.90, 2.4.1.38, 2.4.1.-]
- b4galt2 (106903670): beta-1,4-galactosyltransferase 2-like [K07967; EC 2.4.1.22, 2.4.1.90, 2.4.1.38, 2.4.1.-]
- 106921200: beta-1,4-galactosyltransferase 3-like [K07968; EC 2.4.1.90, 2.4.1.38, 2.4.1.-]
- b4galt3 (106931699): beta-1,4-galactosyltransferase 3-like [K07968; EC 2.4.1.90, 2.4.1.38, 2.4.1.-]
- b4galt4 (106911344): beta-1,4-galactosyltransferase 4 [K07969; EC 2.4.1.90, 2.4.1.275, 2.4.1.-]
